Organism: Mus musculus (translated from human by orthology)

Regulation collected from pathway and interaction resources:
Binding partners, no direction known: Tmem106c [HINT, HuRI, IntAct; PMID 33961781, 32296183]

Target: Tmem106a
Identifier: Q8VC04
Protein name: Transmembrane protein 106A